A KEGG organism pathway
Organism: Hydrogenovibrio thermophilus (Prokaryotes > Bacteria > other Gammaproteobacteria > Hydrogenovibrio)
Genes are placed on KEGG's reference pathway by orthology. The organism may not use every step.

Reaction sequence 1:
Step 1: beta-D-Glucose 6-phosphate => D-Glucono-1,5-lactone 6-phosphate. beta-D-Glucose 6-phosphate + NADP+ <=> D-Glucono-1,5-lactone 6-phosphate + NADPH + H+ (R02736, EC 1.1.1.363, 1.1.1.49). Catalysed by glucose-6-phosphate 1-dehydrogenase: EPV75_06685. Alternatively: beta-D-Glucose 6-phosphate + NAD+ <=> D-Glucono-1,5-lactone 6-phosphate + NADH + H+ (R10907, EC 1.1.1.363). Catalysed by glucose-6-phosphate 1-dehydrogenase: EPV75_06685.
Step 2: D-Glucono-1,5-lactone 6-phosphate => 6-Phospho-D-gluconate. D-Glucono-1,5-lactone 6-phosphate + H2O <=> 6-Phospho-D-gluconate (R02035, EC 3.1.1.31). Catalysed by 6-phosphogluconolactonase: pgl (EPV75_06680).
Step 3: 6-Phospho-D-gluconate => D-Ribulose 5-phosphate. 6-Phospho-D-gluconate + NADP+ <=> D-Ribulose 5-phosphate + CO2 + NADPH + H+ (R01528, EC 1.1.1.44). Catalysed by 6-phosphogluconate dehydrogenase: gnd (EPV75_06690). Alternatively: 6-Phospho-D-gluconate + NAD+ <=> D-Ribulose 5-phosphate + CO2 + NADH + H+ (R10221, EC 1.1.1.343). Catalysed by 6-phosphogluconate dehydrogenase: gnd.

Reaction sequence 2 (genes listed for only part of it):
Step 1: beta-D-Glucose 6-phosphate => D-Glucono-1,5-lactone 6-phosphate. Reaction R02736 (EPV75_06685), as in step 1 of reaction sequence 1. Alternatively: Reaction R10907 (EPV75_06685), as in step 1 of reaction sequence 1.
Step 2: D-Glucono-1,5-lactone 6-phosphate => 6-Phospho-D-gluconate. Reaction R02035 (pgl), as in step 2 of reaction sequence 1.
Step 3: 6-Phospho-D-gluconate => D-Ribulose 5-phosphate. Reaction R01528 (gnd), as in step 3 of reaction sequence 1. Alternatively: Reaction R10221 (gnd), as in step 3 of reaction sequence 1.
Step 4: D-Ribulose 5-phosphate <=> D-Xylulose 5-phosphate (R01529, EC 5.1.3.1). Catalysed by ribulose-phosphate 3-epimerase: EPV75_01835.
Step 5: From the product of step 3: D-Ribulose 5-phosphate <=> D-Ribose 5-phosphate. D-Ribose 5-phosphate <=> D-Ribulose 5-phosphate (R01056, EC 5.3.1.6). Catalysed by ribose 5-phosphate isomerase A: rpiA (EPV75_08455).
Step 6: D-Ribose 5-phosphate + D-Xylulose 5-phosphate <=> Sedoheptulose 7-phosphate + D-Glyceraldehyde 3-phosphate. Sedoheptulose 7-phosphate + D-Glyceraldehyde 3-phosphate <=> D-Ribose 5-phosphate + D-Xylulose 5-phosphate (R01641, EC 2.2.1.1). Catalysed by transketolase: tkt (EPV75_01790).
Step 7: Sedoheptulose 7-phosphate + D-Glyceraldehyde 3-phosphate <=> D-Erythrose 4-phosphate + D-Fructose 6-phosphate. Reaction R08575. No gene is listed for this step.
Step 8: D-Erythrose 4-phosphate + D-Xylulose 5-phosphate <=> D-Fructose 6-phosphate + D-Glyceraldehyde 3-phosphate. D-Fructose 6-phosphate + D-Glyceraldehyde 3-phosphate <=> D-Erythrose 4-phosphate + D-Xylulose 5-phosphate (R01067, EC 2.2.1.1). Catalysed by transketolase: tkt.
Step 9: D-Fructose 6-phosphate <=> alpha-D-Glucose 6-phosphate. alpha-D-Glucose 6-phosphate <=> D-Fructose 6-phosphate (R13199, EC 5.3.1.9). Catalysed by glucose-6-phosphate isomerase: EPV75_03690.
Step 10: alpha-D-Glucose 6-phosphate <=> beta-D-Glucose 6-phosphate (R02739, EC 5.3.1.9). Catalysed by glucose-6-phosphate isomerase: EPV75_03690.

Reaction sequence 3 (genes listed for only part of it):
Step 1: D-Ribulose 5-phosphate + Formaldehyde <=> D-arabino-Hex-3-ulose 6-phosphate. Reaction R05338. No gene is listed for this step.
Step 2: D-arabino-Hex-3-ulose 6-phosphate <=> D-Fructose 6-phosphate. Reaction R05339. No gene is listed for this step.
Step 3: D-Fructose 6-phosphate => D-Fructose 1,6-bisphosphate. ATP + D-Fructose 6-phosphate <=> ADP + D-Fructose 1,6-bisphosphate (R00756, EC 2.7.1.11). Catalysed by ATP-dependent phosphofructokinase / diphosphate-dependent phosphofructokinase: EPV75_08490.
Step 4: D-Fructose 1,6-bisphosphate <=> D-Glyceraldehyde 3-phosphate. D-Fructose 1,6-bisphosphate <=> Glycerone phosphate + D-Glyceraldehyde 3-phosphate (R01068, EC 4.1.2.13). Catalysed by fructose-bisphosphate aldolase, class II: EPV75_01810.

Further reactions:
* D-Ribose 5-phosphate <=> 5-Phospho-alpha-D-ribose 1-diphosphate. ATP + D-Ribose 5-phosphate <=> AMP + 5-Phospho-alpha-D-ribose 1-diphosphate (R01049, EC 2.7.6.1). Catalysed by ribose-phosphate pyrophosphokinase: EPV75_02380.
* D-Fructose 6-phosphate <=> D-Fructose 1,6-bisphosphate. Diphosphate + D-Fructose 6-phosphate <=> Orthophosphate + D-Fructose 1,6-bisphosphate (R00764, EC 2.7.1.90). Catalysed by ATP-dependent phosphofructokinase / diphosphate-dependent phosphofructokinase: EPV75_08490.
* D-Fructose 1,6-bisphosphate => D-Fructose 6-phosphate. D-Fructose 1,6-bisphosphate + H2O <=> D-Fructose 6-phosphate + Orthophosphate (R00762, EC 3.1.3.11). Catalysed by fructose-1,6-bisphosphatase I: EPV75_08015.
* alpha-D-Glucose 6-phosphate <=> beta-D-Fructose 6-phosphate (R02740, EC 5.3.1.9). Catalysed by glucose-6-phosphate isomerase: EPV75_03690.
* alpha-D-Ribose 1-phosphate <=> D-Ribose 5-phosphate (R01057, EC 5.4.2.2). Catalysed by phosphoglucomutase: EPV75_11205; phosphomannomutase / phosphoglucomutase: EPV75_10510.

Compounds on the reference map, across all species:
Pyruvate; D-Glucose; D-Fructose 6-phosphate; D-Ribose 5-phosphate; D-Glyceraldehyde 3-phosphate; 5-Phospho-alpha-D-ribose 1-diphosphate; D-Ribose; 3-Phospho-D-glycerate; D-Glucono-1,5-lactone; D-Ribulose 5-phosphate; 2-Dehydro-3-deoxy-D-gluconate; beta-D-Glucose; D-Xylulose 5-phosphate; D-Gluconic acid; D-Glycerate; D-Erythrose 4-phosphate; 6-Phospho-D-gluconate; D-Fructose 1,6-bisphosphate; D-Glyceraldehyde; alpha-D-Ribose 1-phosphate; 2-Phospho-D-glycerate; alpha-D-Glucose 6-phosphate; 2-Deoxy-D-ribose 1-phosphate; 2-Deoxy-D-ribose 5-phosphate; D-Ribose 1,5-bisphosphate; beta-D-Glucose 6-phosphate; D-Ribulose 1,5-bisphosphate; 6-Phospho-2-dehydro-D-gluconate; D-Glucono-1,5-lactone 6-phosphate; Deoxyribose; Sedoheptulose; 2-Amino-2-deoxy-D-gluconate; 2-Dehydro-3-deoxy-6-phospho-D-gluconate; Sedoheptulose 7-phosphate; D-arabino-Hex-3-ulose 6-phosphate; 2-Keto-D-gluconic acid; D-Glucosaminate-6-phosphate

The pathway described above: Pentose phosphate pathway - Hydrogenovibrio thermophilus
KEGG pathway htr00030
Class: Metabolism > Carbohydrate metabolism

The pentose phosphate pathway is a process of glucose turnover that produces NADPH as reducing equivalents and pentoses as essential parts of nucleotides. There are two different phases in the pathway. One is irreversible oxidative phase in which glucose-6P is converted to ribulose-5P by oxidative decarboxylation, and NADPH is generated. The other is reversible non-oxidative phase in which phosphorylated sugars are interconverted to generate xylulose-5P, ribulose-5P, and ribose-5P. Phosphoribosyl pyrophosphate (PRPP) formed from ribose-5P is an activated compound used in the biosynthesis of histidine and purine/pyrimidine nucleotides. This pathway map also shows the Entner-Doudoroff pathway where 6-P-gluconate is dehydrated and then cleaved into pyruvate and glyceraldehyde-3P.

Modules complete in this genome:
* PRPP biosynthesis, ribose-5P => PRPP (M00005)
* Pentose phosphate pathway, oxidative phase, glucose-6P => ribulose-5P (M00006)

Related pathways:
* Glycolysis / Gluconeogenesis; Pentose and glucuronate interconversions; Galactose metabolism; Purine metabolism; Pyrimidine metabolism; Histidine metabolism; Glyoxylate and dicarboxylate metabolism; Vitamin B6 metabolism
